Reactions with no subsystem in Ndongobacter massiliensis Marseille P3170
Subsystem of EMBL GEMs Ndongobacter massiliensis Marseille P3170, a genome-scale metabolic model of Ndongobacter massiliensis Marseille P3170. It holds 14 reactions and 8 genes.

1. Alcohol dehydrogenase (ethanol, NADP), EC 1.1.1.71
   Acetaldehyde + H+ + NADPH => Ethanol + NADP+  (cytosol)
   Genes: WP_072514525.1

2. Alcohol dehydrogenase (butanol) NADP depnedent, EC 1.1.1, 1.1.1.-, 1.1.1.1
   NADP+ + Butanol => Butanal + H+ + NADPH  (cytosol)
   Genes: WP_072514131.1

3. Cystathionine b synthase
   L-Homocysteine + L-Serine => H2O + L Cystathionine  (cytosol)

4. Cystathionine g lyase
   H2O + L Cystathionine => 2-Oxobutanoate + L-Cysteine + Ammonium  (cytosol)
   Genes: WP_072513972.1

5. Cysteine lyase (nadph)
   L-Cysteine + H+ + NADPH => L-Alanine + Hydrogen sulfide + NADP+  (cytosol)
   Genes: WP_072513705.1

6. Biomass reaction
   0.000215957 10-Formyltetrahydrofolate + 0.497466 L-Alanine + 0.000215957 S-Adenosyl-L-methionine + 0.286451 L-Arginine + 0.233442 L-Asparagine + 0.233442 L-Aspartate + 52.4155 ATP + 0.00504062 Calcium + 0.00504062 Chloride + 0.000557809 CoA + 9.68419e-05 Co2+ + 0.129292 CTP + 0.000686609 Cu2+ + 0.0886878 L-Cysteine + 0.0253397 DATP + 0.0261638 DCTP + 0.0261638 DGTP + 0.0253397 DTTP + 0.000215957 FAD + 0.00650293 Fe2+ + 0.00756142 Fe3+ + 0.254849 L-Glutamine + 0.254849 L-Glutamate + 0.59329 Glycine + 0.208303 GTP + 47.0666 H2O + 0.0917461 L-Histidine + 0.281354 L-Isoleucine + 0.189029 Potassium + 0.436303 L-Leucine + 0.332324 L-Lysine + 0.148832 L-Methionine + 0.00840103 Magnesium + 0.000215957 5,10-Methylenetetrahydrofolate + 0.000669178 Mn2+ + 9.68419e-05 Menaquinol 8 + 0.00177318 NAD+ + 0.000432883 NADP+ + 0.179414 L-Phenylalanine + 0.214074 L-Proline + 0.000215957 Pyridoxal 5'-phosphate + 0.000215957 Riboflavin + 0.208977 L-Serine + 0.004201 Sulfate + 0.000215957 5,6,7,8-Tetrahydrofolate + 0.000215957 Thiamine diphosphate + 0.245675 L-Threonine + 0.0550478 L-Tryptophan + 0.133541 L-Tyrosine + 0.0968419 Undecaprenyl-diphospho-N-acetylmuramoyl-(N-acetylglucosamine)-L-ala-D-glu-meso-2,6-diaminopimeloyl-D-ala-D-ala + 0.139553 UTP + 0.409798 L-Valine + 0.000330231 Zinc => 52.2462 ADP + 52.2462 H+ + 52.242 Phosphate + 0.749462 Diphosphate  (cytosol)

7. SCYSSL
   2 Reduced glutathione + S-Sulfo-L-cysteine <=> L-Cysteine + Oxidized glutathione + H+ + Sulfite  (cytosol)

8. 3 hydroxyacyl CoA dehydratase  3 hydroxydodecanoyl CoA
   (S)-3-Hydroxydodecanoyl-CoA <=> H2O + Trans Dodec 2 enoyl CoA  (cytosol)

9. NAD(P)H-flavin oxidoreductase, EC 1.5.1.39
   Reduced FMN + NADP+ => FMN + H+ + NADPH  (cytosol)

10. Glutaredoxin reductase, EC 1.8.4.2
   Glutaredoxin (oxidized) + 2 Reduced glutathione => Glutaredoxin (reduced) + Oxidized glutathione  (cytosol)
   Genes: WP_072515226.1

11. 3 hydroxyacyl CoA dehydrogenase  acetoacetyl CoA
   Acetoacetyl-CoA + H+ + NADH <=> NAD+ + S 3 Hydroxybutyryl CoA  (cytosol)
   Genes: WP_072513953.1

12. 3 hydroxyacyl CoA dehydratase  3 hydroxybutanoyl CoA
   S 3 Hydroxybutyryl CoA <=> Crotonoyl-CoA + H2O  (cytosol)

13. Ferredoxin : nadp reductase
   H+ + NADH + 2 NADP+ + Ferredoxin (reduced form 4:2) => NAD+ + 2 NADPH + Ferredoxin (oxidized form 4:2)  (cytosol)
   Genes: WP_072514574.1

14. Pyruvate synthase
   CoA + Pyruvate + Ferredoxin (oxidized form 4:2) <=> Acetyl-CoA + CO2 + H+ + Ferredoxin (reduced form 4:2)  (cytosol)
   Genes: WP_072514795.1

Genes: WP_072514525.1, WP_072514131.1, WP_072513705.1, WP_072513972.1, WP_072514574.1, WP_072515226.1, WP_072513953.1, WP_072514795.1